# Mineral absorption - Felis catus (domestic cat)
KEGG pathway fca04978
Organism: Felis catus (domestic cat) (Eukaryotes > Animals > Mammals > Carnivora)
Projected from a reference pathway through KEGG orthologs, so not all of it need apply to this organism.
Class: Organismal Systems > Digestive system

Minerals are one of the five fundamental groups of nutrients needed to sustain life. Of the minerals, calcium plays innumerable roles in our bodies, serving as a main component of bone as well as an intracellular messenger in muscle contraction/relaxation, neural networks, the immune system, and endocrine/exocrine cells. Iron, copper, and other metals are required for redox reactions (as cofactors) and for oxygen transport and binding (in hemoglobin and myoglobin). Many enzymes require specific metal atoms to complete their catalytic functions. Animal tissues need moderate quantities of some elements (Ca, P, K, Na, Mg, S, and Cl) and trace amounts of others (Mn, Fe, I, Co, Cr, Cu, Zn, and Se). The minerals are absorbed by either passive or active transport systems through the intestinal mucosa, often using specialized transport proteins, such as ferritin for Fe3+ and vitamin D-induced protein for calcium.

## Interactions and regulation (reference wiring, genes placed by orthology)
Key: -> activation, -| inhibition, => induced expression, =| repressed expression, --- binding, -+- dissociation, ..> indirect effect, -/- lost interaction, ... state change.
Calcitriol --- VDR
VDR => SLC34A3/SLC34A1/SLC34A2; TRPV6; S100G; ATP2B2 group (ATP2B2, ATP2B1, ATP2B3, ATP2B4); SLC8A3/SLC8A2/SLC8A1
Calcium cation --- S100G
S100G -+- Calcium cation
SLC40A1 --- HEPH/HEPHL1
Fe3+ --- TF/INHCA
Copper --- ATOX1/123384631 [ATOX1]

## Genes
HMOX1 (101092621): heme oxygenase 1 [K00510; EC 1.14.14.18]
101080615: ferritin heavy chain [K00522; EC 1.16.3.1]
101082216: ferritin heavy chain-like [K00522; EC 1.16.3.1]
101082471: ferritin heavy chain-like [K00522; EC 1.16.3.1]
101085694: ferritin heavy chain-like [K00522; EC 1.16.3.1]
105261405: ferritin heavy chain-like [K00522; EC 1.16.3.1]
109496472: ferritin heavy chain-like [K00522; EC 1.16.3.1]
109497222: ferritin heavy chain-like [K00522; EC 1.16.3.1]
FTH1 (654516): ferritin heavy chain [K00522; EC 1.16.3.1]
FXYD2 (101087093): sodium/potassium-transporting ATPase subunit gamma isoform X2 [K01538]
ATP1A3 (101083636): sodium/potassium-transporting ATPase subunit alpha-3 isoform X1 [K01539; EC 7.2.2.13]
ATP1A1 (101083695): sodium/potassium-transporting ATPase subunit alpha-1 [K01539; EC 7.2.2.13]
ATP1A4 (101096375): sodium/potassium-transporting ATPase subunit alpha-4 isoform X1 [K01539; EC 7.2.2.13]
101096785: sodium/potassium-transporting ATPase subunit alpha-2 [K01539; EC 7.2.2.13]
ATP1B1 (101081858): sodium/potassium-transporting ATPase subunit beta-1 [K01540]
ATP1B4 (101087210): LOW QUALITY PROTEIN: protein ATP1B4 [K01540]
ATP1B3 (101097586): sodium/potassium-transporting ATPase subunit beta-3 [K01540]
ATP1B2 (101100258): sodium/potassium-transporting ATPase subunit beta-2 isoform X3 [K01540]
TRPV6 (101086218): transient receptor potential cation channel subfamily V member 6 [K04975]
TRPM6 (101092301): transient receptor potential cation channel subfamily M member 6 isoform X2 [K04981; EC 2.7.11.1]
TRPM7 (101095177): transient receptor potential cation channel subfamily M member 7 isoform X1 [K04982; EC 2.7.11.1]
CLCN2 (101084647): chloride channel protein 2 isoform X1 [K05011]
SLC6A19 (123380628): sodium-dependent neutral amino acid transporter B(0)AT1 [K05334]
SLC8A3 (101081054): sodium/calcium exchanger 3 isoform X1 [K05849]
SLC8A2 (101097856): sodium/calcium exchanger 2 isoform X1 [K05849]
SLC8A1 (493807): sodium/calcium exchanger 1 precursor [K05849]
ATP2B2 (101087822): plasma membrane calcium-transporting ATPase 2 isoform X1 [K05850; EC 7.2.2.10]
ATP2B1 (101098392): plasma membrane calcium-transporting ATPase 1 isoform X2 [K05850; EC 7.2.2.10]
ATP2B3 (101101451): plasma membrane calcium-transporting ATPase 3 isoform X1 [K05850; EC 7.2.2.10]
ATP2B4 (101101538): plasma membrane calcium-transporting ATPase 4 isoform X1 [K05850; EC 7.2.2.10]
ATOX1 (101084170): copper chaperone [K07213]
123384631: copper chaperone [K07213]
CYBRD1 (101089456): plasma membrane ascorbate-dependent reductase [K08370; EC 7.2.1.3]
VDR (100316614): vitamin D3 receptor isoform X2 [K08539]
SLC9A3 (101082470): sodium/hydrogen exchanger 3 isoform X3 [K12040]
SLC26A3 (101094580): chloride anion exchanger [K14078]
SLC5A1 (100500739): sodium/glucose cotransporter 1 [K14158]
101091563: solute carrier family 5 (sodium/glucose cotransporter), member 1 [K14158]
SLC46A1 (101100096): MFS transporter, PCFT/HCP family, solute carrier family 46 (folate transporter), member 1 [K14613]
SLC34A3 (101084067): solute carrier family 34 (sodium-dependent phosphate cotransporter) [K14683]
SLC34A1 (101099178): solute carrier family 34 (sodium-dependent phosphate cotransporter) [K14683]
SLC34A2 (101101216): solute carrier family 34 (sodium-dependent phosphate cotransporter) [K14683]
SLC40A1 (101101072): solute carrier family 40 (iron-regulated transporter), member 1 [K14685]
SLC31A1 (101081582): solute carrier family 31 (copper transporter), member 1 [K14686]
SLC30A1 (101092161): solute carrier family 30 (zinc transporter), member 1 [K14688]
SLC26A9 (101087807): solute carrier family 26 (sulfate anion transporter), member 9 [K14706]
SLC39A4 (101080686): zinc transporter ZIP4 isoform X1 [K14710]
S100G (123383261): protein S100-G [K14734]
HEPH (101081526): hephaestin isoform X1 [K14735; EC 1.16.3.1]
HEPHL1 (101081920): hephaestin-like protein 1 [K14735; EC 1.16.3.1]
TF (101085148): serotransferrin [K14736]
INHCA (101087599): inhibitor of carbonic anhydrase-like [K14736]
STEAP1 (101080700): metalloreductase STEAP1 isoform X1 [K14737; EC 1.16.1.-]
STEAP2 (101080957): metalloreductase STEAP2 [K14738; EC 1.16.1.-]
ATP7A (101086954): P-type Cu+ transporter [K17686; EC 7.2.2.8]
ATP7B (101091495): P-type Cu+ transporter [K17686; EC 7.2.2.8]
SLC11A2 (101089199): natural resistance-associated macrophage protein 2 isoform X2 [K21398]
HMOX2 (101093823): heme oxygenase 2 [K21418; EC 1.14.14.18]
